Glutathione metabolism in Shewanella hanedai
Subsystem of Shewanella_hanedai_NWS_MAG_00004_testmultiplegenomes (TheMEMOLab/SalmonMicrobialGenomeAtlas_SMGA), a genome-scale metabolic model of Shewanella hanedai. It holds 3 reactions and 12 genes.

1. Alanyl Aminopeptidase (Cys-Gly) (AMPTASECG), EC 3.4.11.1, 3.4.11.2, 3.4.11.23
   L-cysteinylglycine + Water -> L-cysteine + Glycine  (cytosol)
   Genes: Shewanella_hanedai_NWS_MAG_00004__testmultiplegenomes.RAST.CDS.2636 or Shewanella_hanedai_NWS_MAG_00004__testmultiplegenomes.RAST.CDS.590 or (Shewanella_hanedai_NWS_MAG_00004__testmultiplegenomes.RAST.CDS.2104 or Shewanella_hanedai_NWS_MAG_00004__testmultiplegenomes.RAST.CDS.889) or Shewanella_hanedai_NWS_MAG_00004__testmultiplegenomes.RAST.CDS.2233 or Shewanella_hanedai_NWS_MAG_00004__testmultiplegenomes.RAST.CDS.590 or (Shewanella_hanedai_NWS_MAG_00004__testmultiplegenomes.RAST.CDS.1591 or Shewanella_hanedai_NWS_MAG_00004__testmultiplegenomes.RAST.CDS.2566 or Shewanella_hanedai_NWS_MAG_00004__testmultiplegenomes.RAST.CDS.2567)

2. Gamma-Glutamylcysteine Synthetase (GLUCYS), EC 6.3.2.2
   ATP + L-cysteine + L-glutamate -> ADP + gamma-L-Glutamyl-L-cysteine + proton + hydrogenphosphate  (cytosol)
   Genes: Shewanella_hanedai_NWS_MAG_00004__testmultiplegenomes.RAST.CDS.1813 or Shewanella_hanedai_NWS_MAG_00004__testmultiplegenomes.RAST.CDS.1923

3. Glutathione Synthetase (GTHS), EC 6.3.2.3
   ATP + gamma-L-Glutamyl-L-cysteine + Glycine -> ADP + Reduced glutathione + proton + hydrogenphosphate  (cytosol)
   Genes: Shewanella_hanedai_NWS_MAG_00004__testmultiplegenomes.RAST.CDS.587 or Shewanella_hanedai_NWS_MAG_00004__testmultiplegenomes.RAST.CDS.1656

Genes: Shewanella_hanedai_NWS_MAG_00004__testmultiplegenomes.RAST.CDS.2636, Shewanella_hanedai_NWS_MAG_00004__testmultiplegenomes.RAST.CDS.590, Shewanella_hanedai_NWS_MAG_00004__testmultiplegenomes.RAST.CDS.2104, Shewanella_hanedai_NWS_MAG_00004__testmultiplegenomes.RAST.CDS.889, Shewanella_hanedai_NWS_MAG_00004__testmultiplegenomes.RAST.CDS.2233, Shewanella_hanedai_NWS_MAG_00004__testmultiplegenomes.RAST.CDS.1591, Shewanella_hanedai_NWS_MAG_00004__testmultiplegenomes.RAST.CDS.2566, Shewanella_hanedai_NWS_MAG_00004__testmultiplegenomes.RAST.CDS.2567, Shewanella_hanedai_NWS_MAG_00004__testmultiplegenomes.RAST.CDS.1813, Shewanella_hanedai_NWS_MAG_00004__testmultiplegenomes.RAST.CDS.1923, Shewanella_hanedai_NWS_MAG_00004__testmultiplegenomes.RAST.CDS.587, Shewanella_hanedai_NWS_MAG_00004__testmultiplegenomes.RAST.CDS.1656